Regulation of seed size

Organism: Triticum timopheevii subsp. timopheevii
Source: Plant Reactome R-TTI-9035605

Inferred computationally, by protein orthology, from the curated rice pathway; names of forms and residue numbers follow that pathway's proteins.

Part of: Seed development
Sub-pathways:
- Brassinosteroid signaling
- Auxin signalling

Steps (the source gives no order):

Reaction 1: Localization of SPL13
Equation: Homologues of SPL13 [cytosol] -> Homologues of SPL13 [nucleoplasm]
Where:
  Homologues of SPL13 = any of Tritim_EIv0.3_0371740, Tritim_EIv0.3_0235300

Reaction 2: Localization of SPL14
Equation: Homologues of IPA1 (SPL14) [cytosol] -> Homologues of IPA1 (SPL14) [nucleoplasm]
Where:
  Homologues of IPA1 (SPL14) = any of Tritim_EIv0.3_1421240, Tritim_EIv0.3_1559910

Reaction 3: Localization of SPL16
Equation: Homologues of SPL16 [cytosol] -> Homologues of SPL16 [nucleoplasm]
Where:
  Homologues of SPL16 = any of Tritim_EIv0.3_1423370, Tritim_EIv0.3_1563100

Reaction 4: Localization of GRF6
Equation: Homologues of GRF6 [cytosol] -> Homologues of GRF6 [nucleoplasm]
Where:
  Homologues of GRF6 = any of Tritim_EIv0.3_0834380, Tritim_EIv0.3_0695790

Reaction 5: Formation of RGB1-GS3 complex
Equation: Homologues of GS3 + Homologues of RGB1 -> RGB1-GS3 complex
Compartment: plasma membrane
Where:
  Homologues of GS3 = any of Tritim_EIv0.3_1372700, Tritim_EIv0.3_1501360
  Homologues of RGB1 = any of Tritim_EIv0.3_0826050, Tritim_EIv0.3_0688730
  RGB1-GS3 complex = complex of Homologues of GS3, Homologues of RGB1

Participating genes (sub-pathways included) (188): Tritim_EIv0.3_0011020, Tritim_EIv0.3_0019750, Tritim_EIv0.3_0020780, Tritim_EIv0.3_0023160, Tritim_EIv0.3_0037870, Tritim_EIv0.3_0038530, Tritim_EIv0.3_0043140, Tritim_EIv0.3_0046300, Tritim_EIv0.3_0075650, Tritim_EIv0.3_0077120, Tritim_EIv0.3_0087020, Tritim_EIv0.3_0088360, Tritim_EIv0.3_0093480, Tritim_EIv0.3_0123140, Tritim_EIv0.3_0123870, Tritim_EIv0.3_0128120, Tritim_EIv0.3_0130690, Tritim_EIv0.3_0160060, Tritim_EIv0.3_0161550, Tritim_EIv0.3_0173330, Tritim_EIv0.3_0175200, Tritim_EIv0.3_0179730, Tritim_EIv0.3_0226810, Tritim_EIv0.3_0235300, Tritim_EIv0.3_0245550, Tritim_EIv0.3_0254060, Tritim_EIv0.3_0258950, Tritim_EIv0.3_0262250, Tritim_EIv0.3_0293910, Tritim_EIv0.3_0295290, Tritim_EIv0.3_0299770, Tritim_EIv0.3_0299790, Tritim_EIv0.3_0305050, Tritim_EIv0.3_0312600, Tritim_EIv0.3_0364150, Tritim_EIv0.3_0371740, Tritim_EIv0.3_0380120, Tritim_EIv0.3_0386380, Tritim_EIv0.3_0391160, Tritim_EIv0.3_0394380, Tritim_EIv0.3_0428290, Tritim_EIv0.3_0429780, Tritim_EIv0.3_0435820, Tritim_EIv0.3_0441950, Tritim_EIv0.3_0451500, Tritim_EIv0.3_0466280, Tritim_EIv0.3_0482460, Tritim_EIv0.3_0482900, Tritim_EIv0.3_0487450, Tritim_EIv0.3_0491790, Tritim_EIv0.3_0509630, Tritim_EIv0.3_0510460, Tritim_EIv0.3_0513750, Tritim_EIv0.3_0516890, Tritim_EIv0.3_0518430, Tritim_EIv0.3_0522300, Tritim_EIv0.3_0528500, Tritim_EIv0.3_0549150, Tritim_EIv0.3_0567210, Tritim_EIv0.3_0581110, Tritim_EIv0.3_0586710, Tritim_EIv0.3_0587150, Tritim_EIv0.3_0591800, Tritim_EIv0.3_0595310, Tritim_EIv0.3_0611840, Tritim_EIv0.3_0612800, Tritim_EIv0.3_0615430, Tritim_EIv0.3_0619130, Tritim_EIv0.3_0620620, Tritim_EIv0.3_0624860, Tritim_EIv0.3_0631030, Tritim_EIv0.3_0652940, Tritim_EIv0.3_0654680, Tritim_EIv0.3_0688730, Tritim_EIv0.3_0693190, Tritim_EIv0.3_0695750, Tritim_EIv0.3_0695790, Tritim_EIv0.3_0706520, Tritim_EIv0.3_0710760, Tritim_EIv0.3_0724340, Tritim_EIv0.3_0731200, Tritim_EIv0.3_0740900, Tritim_EIv0.3_0752360, Tritim_EIv0.3_0755510, Tritim_EIv0.3_0764300, Tritim_EIv0.3_0774520, Tritim_EIv0.3_0789480, Tritim_EIv0.3_0826050, Tritim_EIv0.3_0831550, Tritim_EIv0.3_0834380, Tritim_EIv0.3_0846430, Tritim_EIv0.3_0848370, Tritim_EIv0.3_0855750, Tritim_EIv0.3_0859490, Tritim_EIv0.3_0866440, Tritim_EIv0.3_0875660, Tritim_EIv0.3_0889170, Tritim_EIv0.3_0893970, Tritim_EIv0.3_0920370, Tritim_EIv0.3_0925610, Tritim_EIv0.3_0927630, Tritim_EIv0.3_0936470, Tritim_EIv0.3_0955560, Tritim_EIv0.3_0971180, Tritim_EIv0.3_0976700, Tritim_EIv0.3_0996960, Tritim_EIv0.3_0998060, Tritim_EIv0.3_1004780, Tritim_EIv0.3_1011460, Tritim_EIv0.3_1041370, Tritim_EIv0.3_1049190, Tritim_EIv0.3_1059150, Tritim_EIv0.3_1078130, Tritim_EIv0.3_1093080, Tritim_EIv0.3_1099410, Tritim_EIv0.3_1122320, Tritim_EIv0.3_1123190, Tritim_EIv0.3_1130840, Tritim_EIv0.3_1140170, Tritim_EIv0.3_1155390, Tritim_EIv0.3_1188320, Tritim_EIv0.3_1189390, Tritim_EIv0.3_1191770, Tritim_EIv0.3_1200660, Tritim_EIv0.3_1230280, Tritim_EIv0.3_1231560, Tritim_EIv0.3_1236130, Tritim_EIv0.3_1243860, Tritim_EIv0.3_1247610, Tritim_EIv0.3_1250630, Tritim_EIv0.3_1252630, Tritim_EIv0.3_1278960, Tritim_EIv0.3_1309430, Tritim_EIv0.3_1338600, Tritim_EIv0.3_1340390, Tritim_EIv0.3_1345780, Tritim_EIv0.3_1354750, Tritim_EIv0.3_1359600, Tritim_EIv0.3_1369460, Tritim_EIv0.3_1372700, Tritim_EIv0.3_1376820, Tritim_EIv0.3_1380770, Tritim_EIv0.3_1396600, Tritim_EIv0.3_1396620, Tritim_EIv0.3_1396630, Tritim_EIv0.3_1396650, Tritim_EIv0.3_1396660, Tritim_EIv0.3_1396690, Tritim_EIv0.3_1396700, Tritim_EIv0.3_1396730, Tritim_EIv0.3_1396740, Tritim_EIv0.3_1396780, Tritim_EIv0.3_1404210, Tritim_EIv0.3_1409720, Tritim_EIv0.3_1421240, Tritim_EIv0.3_1423370, Tritim_EIv0.3_1435620, Tritim_EIv0.3_1436320, Tritim_EIv0.3_1437760, Tritim_EIv0.3_1442540, Tritim_EIv0.3_1446220, Tritim_EIv0.3_1450380, Tritim_EIv0.3_1451410, Tritim_EIv0.3_1461240, Tritim_EIv0.3_1467720, Tritim_EIv0.3_1470780, Tritim_EIv0.3_1471380, Tritim_EIv0.3_1499980, Tritim_EIv0.3_1501360, Tritim_EIv0.3_1512370, Tritim_EIv0.3_1512380, Tritim_EIv0.3_1532830, Tritim_EIv0.3_1541190, Tritim_EIv0.3_1548400, Tritim_EIv0.3_1559910, Tritim_EIv0.3_1563100, Tritim_EIv0.3_1573330, Tritim_EIv0.3_1574020, Tritim_EIv0.3_1575740, Tritim_EIv0.3_1580890, Tritim_EIv0.3_1584680, Tritim_EIv0.3_1589100, Tritim_EIv0.3_1590600, Tritim_EIv0.3_1599550, Tritim_EIv0.3_1606440, Tritim_EIv0.3_1610380, Tritim_EIv0.3_1610420, Tritim_EIv0.3_1611170